Carbon fixation in photosynthetic organisms - Paenibacillus salivarius
KEGG pathway pady00710
Organism: Paenibacillus salivarius (Prokaryotes > Bacteria > Bacilli > Paenibacillus)
Genes are placed on KEGG's reference pathway by orthology. The organism may not use every step.
Only part of this genome's gene assignments is listed here.
Class: Metabolism > Energy metabolism

Reactions
* 3-Phospho-D-glyceroyl phosphate => D-Glyceraldehyde 3-phosphate. D-Glyceraldehyde 3-phosphate + Orthophosphate + NAD+ <=> 3-Phospho-D-glyceroyl phosphate + NADH + H+ (R01061, EC 1.2.1.12). Catalysed by glyceraldehyde 3-phosphate dehydrogenase (phosphorylating): gap (ACSFXJ_01035).
* D-Glyceraldehyde 3-phosphate <=> Glycerone phosphate (R01015, EC 5.3.1.1). Catalysed by triosephosphate isomerase (TIM): tpiA (ACSFXJ_01045).
